Organism: Actinotalea ferrariae CF5-4. Proteins placed by automatic annotation (unreviewed entries).

Sub-pathway: dimethylallyl diphosphate from (2E)-4-hydroxy-3-methylbutenyl diphosphate
Step 1 of 1: 4-hydroxy-3-methylbut-2-enyl diphosphate reductase (EC 1.17.7.4). Genes: ispH (N866_19045, A0A021VUF1)
  dimethylallyl diphosphate + 2 oxidized [2Fe-2S]-[ferredoxin] + H2O = (2E)-4-hydroxy-3-methylbut-2-enyl diphosphate + 2 reduced [2Fe-2S]-[ferredoxin] + 2 H(+) [RHEA:24825]
  isopentenyl diphosphate + 2 oxidized [2Fe-2S]-[ferredoxin] + H2O = (2E)-4-hydroxy-3-methylbut-2-enyl diphosphate + 2 reduced [2Fe-2S]-[ferredoxin] + 2 H(+) [RHEA:24488]

Sub-pathway: dimethylallyl diphosphate from isopentenyl diphosphate
Step 1 of 1: isopentenyl-diphosphate Delta-isomerase (EC 5.3.3.2). Genes: idi (N866_01500, A0A021VQ54)
  isopentenyl diphosphate = dimethylallyl diphosphate [RHEA:23284]

Pathway: dimethylallyl diphosphate biosynthesis (isoprenoid biosynthesis) in Actinotalea ferrariae CF5-4.
